Ethanolamine degradation in Methylocystis bryophila

Class: Amine and polyamine degradation. Proteins placed by automatic annotation (unreviewed entries).

Member: ethanolamine ammonia-lyase (EC 4.3.1.7). Genes: eutB (B1812_11190, A0A1W6MVB7), eutC (B1812_11195, A0A1W6MVD1)
  ethanolamine = acetaldehyde + NH4(+) [RHEA:15313]
